DTDP-L-rhamnose biosynthesis in Fluviibacter phosphoraccumulans

Class: Carbohydrate biosynthesis. Proteins placed by automatic annotation (unreviewed entries).

Member: dTDP-4-dehydrorhamnose 3,5-epimerase (EC 5.1.3.13). Genes: rfbC-1 (ICHIAU1_02560, A0A7R6TP61)
  dTDP-4-dehydro-6-deoxy-alpha-D-glucose = dTDP-4-dehydro-beta-L-rhamnose [RHEA:16969]
Member: dTDP-4-dehydrorhamnose reductase (EC 1.1.1.133). Genes: rmlD (ICHIAU1_22650, A0A679HWA3)
  dTDP-beta-L-rhamnose + NADP(+) = dTDP-4-dehydro-beta-L-rhamnose + NADPH + H(+) [RHEA:21796]
